Redox homeostasis > thiol-based redox regulation > thioredoxin reductase activities > ferredoxin-dependent thioredoxin reductase (FTR) complex > subunit alpha
Hordeum vulgare, MapMan bin assignment (PLAZA 5.0)

Identifier: 10.4.1.2.1
Parent bin: Redox homeostasis > thiol-based redox regulation > thioredoxin reductase activities > ferredoxin-dependent thioredoxin reductase (FTR) complex

Genes assigned to this bin (1):
- Horvu_MOREX_2H01G554100
